# Aminoacyl-tRNA biosynthesis - Aminobacterium colombiense
KEGG pathway aco00970
Organism: Aminobacterium colombiense (Prokaryotes > Bacteria > Synergistota > Aminobacterium)
Projected from a reference pathway through KEGG orthologs, so not all of it need apply to this organism.
Class: Genetic Information Processing > Translation

Reactions
L-Tyrosine => L-Tyrosyl-tRNA(Tyr). ATP + L-Tyrosine + tRNA(Tyr) <=> AMP + Diphosphate + L-Tyrosyl-tRNA(Tyr) (R02918, EC 6.1.1.1). Catalysed by tyrosyl-tRNA synthetase: Amico_0412.
L-Alanine => L-Alanyl-tRNA. ATP + L-Alanine + tRNA(Ala) <=> AMP + Diphosphate + L-Alanyl-tRNA (R03038, EC 6.1.1.7). Catalysed by alanyl-tRNA synthetase: Amico_1029.
L-Arginine => L-Arginyl-tRNA(Arg). ATP + L-Arginine + tRNA(Arg) <=> AMP + Diphosphate + L-Arginyl-tRNA(Arg) (R03646, EC 6.1.1.19). Catalysed by arginyl-tRNA synthetase: Amico_1424.
L-Asparagine => L-Asparaginyl-tRNA(Asn). ATP + L-Asparagine + tRNA(Asn) <=> AMP + Diphosphate + L-Asparaginyl-tRNA(Asn) (R03648, EC 6.1.1.22). Catalysed by asparaginyl-tRNA synthetase: Amico_0375.
L-Asparaginyl-tRNA(Asn) => L-Aspartyl-tRNA(Asn). L-Asparaginyl-tRNA(Asn) + L-Glutamate + Orthophosphate + ADP <=> L-Aspartyl-tRNA(Asn) + L-Glutamine + ATP + H2O (R04212, EC 6.3.5.6). Catalysed by aspartyl-tRNA(Asn)/glutamyl-tRNA(Gln) amidotransferase subunit A: Amico_1373; aspartyl-tRNA(Asn)/glutamyl-tRNA(Gln) amidotransferase subunit B: Amico_1372; aspartyl-tRNA(Asn)/glutamyl-tRNA(Gln) amidotransferase subunit C: Amico_1374.
L-Cysteine => L-Cysteinyl-tRNA(Cys). ATP + L-Cysteine + tRNA(Cys) <=> AMP + Diphosphate + L-Cysteinyl-tRNA(Cys) (R03650, EC 6.1.1.16). Catalysed by cysteinyl-tRNA synthetase: Amico_1002.
L-Glutamate => L-Glutamyl-tRNA(Gln). ATP + L-Glutamate + tRNA(Gln) <=> AMP + Diphosphate + L-Glutamyl-tRNA(Gln) (R03651, EC 6.1.1.24). Catalysed by nondiscriminating glutamyl-tRNA synthetase: Amico_0978, Amico_1261.
Glutaminyl-tRNA => L-Glutamyl-tRNA(Gln). Glutaminyl-tRNA + L-Glutamate + Orthophosphate + ADP <=> L-Glutamyl-tRNA(Gln) + L-Glutamine + ATP + H2O (R03905, EC 6.3.5.7). Catalysed by aspartyl-tRNA(Asn)/glutamyl-tRNA(Gln) amidotransferase subunit A: Amico_1373; aspartyl-tRNA(Asn)/glutamyl-tRNA(Gln) amidotransferase subunit B: Amico_1372; aspartyl-tRNA(Asn)/glutamyl-tRNA(Gln) amidotransferase subunit C: Amico_1374.
Glycine => Glycyl-tRNA(Gly). ATP + Glycine + tRNA(Gly) <=> AMP + Diphosphate + Glycyl-tRNA(Gly) (R03654, EC 6.1.1.14). Catalysed by glycyl-tRNA synthetase alpha chain: Amico_0759; glycyl-tRNA synthetase beta chain: Amico_0760.
L-Histidine => L-Histidyl-tRNA(His). ATP + L-Histidine + tRNA(His) <=> AMP + Diphosphate + L-Histidyl-tRNA(His) (R03655, EC 6.1.1.21). Catalysed by histidyl-tRNA synthetase: Amico_0538.
L-Isoleucine => L-Isoleucyl-tRNA(Ile). ATP + L-Isoleucine + tRNA(Ile) <=> AMP + Diphosphate + L-Isoleucyl-tRNA(Ile) (R03656, EC 6.1.1.5). Catalysed by isoleucyl-tRNA synthetase: Amico_0961.
L-Leucine => L-Leucyl-tRNA. ATP + L-Leucine + tRNA(Leu) <=> AMP + Diphosphate + L-Leucyl-tRNA (R03657, EC 6.1.1.4). Catalysed by leucyl-tRNA synthetase: Amico_0688.
L-Lysine => L-Lysyl-tRNA. ATP + L-Lysine + tRNA(Lys) <=> AMP + Diphosphate + L-Lysyl-tRNA (R03658, EC 6.1.1.6). Catalysed by lysyl-tRNA synthetase, class II: Amico_1376.
L-Methionine => L-Methionyl-tRNA. ATP + L-Methionine + tRNA(Met) <=> AMP + Diphosphate + L-Methionyl-tRNA (R03659, EC 6.1.1.10). Catalysed by methionyl-tRNA synthetase: Amico_0615.
L-Methionyl-tRNA + 10-Formyltetrahydrofolate <=> Tetrahydrofolate + N-Formylmethionyl-tRNA (R03940, EC 2.1.2.9). Catalysed by methionyl-tRNA formyltransferase: Amico_1021.
L-Phenylalanine => L-Phenylalanyl-tRNA(Phe). ATP + L-Phenylalanine + tRNA(Phe) <=> AMP + Diphosphate + L-Phenylalanyl-tRNA(Phe) (R03660, EC 6.1.1.20). Catalysed by phenylalanyl-tRNA synthetase alpha chain: Amico_0709; phenylalanyl-tRNA synthetase beta chain: Amico_0710.
L-Proline => L-Prolyl-tRNA(Pro). ATP + L-Proline + tRNA(Pro) <=> AMP + Diphosphate + L-Prolyl-tRNA(Pro) (R03661, EC 6.1.1.15). Catalysed by prolyl-tRNA synthetase: Amico_0279, Amico_0080.
L-Serine => L-Seryl-tRNA(Ser). ATP + L-Serine + tRNA(Ser) <=> AMP + Diphosphate + L-Seryl-tRNA(Ser) (R03662, EC 6.1.1.11). Catalysed by seryl-tRNA synthetase: Amico_0996.
L-Threonine => L-Threonyl-tRNA(Thr). ATP + L-Threonine + tRNA(Thr) <=> AMP + Diphosphate + L-Threonyl-tRNA(Thr) (R03663, EC 6.1.1.3). Catalysed by threonyl-tRNA synthetase: Amico_0703.
L-Tryptophan => L-Tryptophanyl-tRNA(Trp). ATP + L-Tryptophan + tRNA(Trp) <=> AMP + Diphosphate + L-Tryptophanyl-tRNA(Trp) (R03664, EC 6.1.1.2). Catalysed by tryptophanyl-tRNA synthetase: Amico_1093.
L-Valine => L-Valyl-tRNA(Val). ATP + L-Valine + tRNA(Val) <=> AMP + Diphosphate + L-Valyl-tRNA(Val) (R03665, EC 6.1.1.9). Catalysed by valyl-tRNA synthetase: Amico_0894.
L-Aspartate => L-Aspartyl-tRNA(Asp). tRNA(Asp) + L-Aspartate + ATP <=> L-Aspartyl-tRNA(Asp) + Diphosphate + AMP (R05577, EC 6.1.1.12). Catalysed by aspartyl-tRNA synthetase: Amico_0539.
L-Glutamate => L-Glutamyl-tRNA(Glu). tRNA(Glu) + L-Glutamate + ATP <=> L-Glutamyl-tRNA(Glu) + Diphosphate + AMP (R05578, EC 6.1.1.24). Catalysed by nondiscriminating glutamyl-tRNA synthetase: Amico_0978, Amico_1261.
L-Serine => L-Seryl-tRNA(Sec). ATP + L-Serine + tRNA(Sec) <=> AMP + Diphosphate + L-Seryl-tRNA(Sec) (R08218, EC 6.1.1.11). Catalysed by seryl-tRNA synthetase: Amico_0996.
L-Seryl-tRNA(Sec) => L-Selenocysteinyl-tRNA(Sec). L-Seryl-tRNA(Sec) + Selenophosphoric acid <=> L-Selenocysteinyl-tRNA(Sec) + Orthophosphate (R08219, EC 2.9.1.1). Catalysed by L-seryl-tRNA(Ser) seleniumtransferase: Amico_1157.

Other genes on the map
Amico_R0020: tRNA-Ala [K14218]
Amico_R0044: tRNA-Ala [K14218]
Amico_R0028: tRNA-Ala [K14218]
Amico_R0041: tRNA-Arg [K14219]
Amico_R0024: tRNA-Arg [K14219]
Amico_R0039: tRNA-Arg [K14219]
Amico_R0045: tRNA-Arg [K14219]
Amico_R0050: tRNA-Arg [K14219]
Amico_R0013: tRNA-Asn [K14220]
Amico_R0009: tRNA-Asp [K14221]
Amico_R0012: tRNA-Cys [K14222]
Amico_R0025: tRNA-Gln [K14223]
Amico_R0022: tRNA-Gln [K14223]
Amico_R0056: tRNA-Glu [K14224]
Amico_R0021: tRNA-Glu [K14224]
Amico_R0011: tRNA-Gly [K14225]
Amico_R0035: tRNA-Gly [K14225]
Amico_R0042: tRNA-Gly [K14225]
Amico_R0040: tRNA-His [K14226]
Amico_R0027: tRNA-Ile [K14227]
Amico_R0018: tRNA-Leu [K14228]
Amico_R0031: tRNA-Leu [K14228]
Amico_R0023: tRNA-Leu [K14228]
Amico_R0019: tRNA-Leu [K14228]
Amico_R0037: tRNA-Leu [K14228]
Amico_R0057: tRNA-Lys [K14229]
Amico_R0038: tRNA-Lys [K14229]
Amico_R0033: tRNA-Met [K14230]
Amico_R0047: tRNA-Met [K14230]
Amico_R0032: tRNA-Met [K14230]
Amico_R0010: tRNA-Phe [K14231]
Amico_R0053: tRNA-Pro [K14232]
Amico_R0043: tRNA-Pro [K14232]
Amico_R0046: tRNA-Pro [K14232]
Amico_R0051: tRNA-Ser [K14233]
Amico_R0058: tRNA-Ser [K14233]
Amico_R0049: tRNA-Ser [K14233]
Amico_R0048: tRNA-Ser [K14233]
Amico_R0006: tRNA-Thr [K14234]
Amico_R0055: tRNA-Thr [K14234]
Amico_R0004: tRNA-Thr [K14234]
Amico_R0007: tRNA-Trp [K14235]
Amico_R0005: tRNA-Tyr [K14236]
Amico_R0054: tRNA-Val [K14237]
Amico_R0008: tRNA-Val [K14237]
Amico_R0034: tRNA-Val [K14237]
